# Riboflavin metabolism - Microlunatus elymi
KEGG pathway mik00740
Organism: Microlunatus elymi (Prokaryotes > Bacteria > Actinomycetota > Microlunatus)
Derived from the reference map by orthology, which does not show that the pathway is active here.
Only part of this genome's gene assignments is listed here.
Class: Metabolism > Metabolism of cofactors and vitamins

Riboflavin biosynthesis, plants and bacteria, GTP => riboflavin/FMN/FAD (module M00125, complete in this genome)
Step 1: GTP => 2,5-Diamino-6-(5-phospho-D-ribosylamino)pyrimidin-4(3H)-one. GTP + 4 H2O <=> Formate + 2,5-Diamino-6-(5-phospho-D-ribosylamino)pyrimidin-4(3H)-one + 2 Orthophosphate (R00425, EC 3.5.4.25). Catalysed by 3,4-dihydroxy 2-butanone 4-phosphate synthase / GTP cyclohydrolase II: FOE78_00060.
Step 2: 2,5-Diamino-6-(5-phospho-D-ribosylamino)pyrimidin-4(3H)-one => 5-Amino-6-(5'-phosphoribosylamino)uracil. 2,5-Diamino-6-(5-phospho-D-ribosylamino)pyrimidin-4(3H)-one + H2O <=> 5-Amino-6-(5'-phosphoribosylamino)uracil + Ammonia (R03459, EC 3.5.4.26). Catalysed by diaminohydroxyphosphoribosylaminopyrimidine deaminase / 5-amino-6-(5-phosphoribosylamino)uracil reductase: ribD (FOE78_00050).
Step 3: 5-Amino-6-(5'-phosphoribosylamino)uracil => 5-Amino-6-(5'-phospho-D-ribitylamino)uracil. 5-Amino-6-(5'-phospho-D-ribitylamino)uracil + NADP+ <=> 5-Amino-6-(5'-phosphoribosylamino)uracil + NADPH + H+ (R03458, EC 1.1.1.193). Catalysed by diaminohydroxyphosphoribosylaminopyrimidine deaminase / 5-amino-6-(5-phosphoribosylamino)uracil reductase: ribD.
Step 4: 5-Amino-6-(5'-phospho-D-ribitylamino)uracil => 5-Amino-6-(1-D-ribitylamino)uracil. Reaction R07280.
Step 5: New starting compound: D-Ribulose 5-phosphate => L-3,4-Dihydroxybutan-2-one 4-phosphate. D-Ribulose 5-phosphate <=> L-3,4-Dihydroxybutan-2-one 4-phosphate + Formate (R07281, EC 4.1.99.12). Catalysed by 3,4-dihydroxy 2-butanone 4-phosphate synthase / GTP cyclohydrolase II: FOE78_00060.
Step 6: 5-Amino-6-(1-D-ribitylamino)uracil + L-3,4-Dihydroxybutan-2-one 4-phosphate => 6,7-Dimethyl-8-(D-ribityl)lumazine. Reaction R04457.
Step 7: 6,7-Dimethyl-8-(D-ribityl)lumazine => Riboflavin. Reaction R00066.
Step 8: Riboflavin => FMN. ATP + Riboflavin <=> ADP + FMN (R00549, EC 2.7.1.26). Catalysed by riboflavin kinase / FMN adenylyltransferase: FOE78_10590.
Step 9: FMN => FAD. ATP + FMN <=> Diphosphate + FAD (R00161, EC 2.7.7.2). Catalysed by riboflavin kinase / FMN adenylyltransferase: FOE78_10590.

Further reactions
- Prenol => Dimethylallyl phosphate. Prenol + ATP <=> Dimethylallyl phosphate + ADP (R12897, EC 2.7.1.-). Catalysed by hydroxyethylthiazole kinase: thiM (FOE78_10700).

Modules complete in this genome
- Riboflavin biosynthesis, plants and bacteria, GTP => riboflavin/FMN/FAD (M00125)
